# Cell wall organisation > cellulose > cellulose synthase complex (CSC) > secondary cell wall CSC

Organism: Chenopodium quinoa
Source: MapMan bin assignment (PLAZA 5.0)

Cell wall organisation > cellulose > cellulose synthase complex (CSC) > secondary cell wall CSC > regulatory protein (TED) (6):
AUR62007209, AUR62017911, AUR62026786, AUR62043709, LOC110681769, LOC110725443

Identifier: 21.1.1.5
Parent bin: Cell wall organisation > cellulose > cellulose synthase complex (CSC)
Child terms with annotated genes: Cell wall organisation > cellulose > cellulose synthase complex (CSC) > secondary cell wall CSC > regulatory protein (TED) (6)
